Organism: Phallusia mammillata. Proteins placed by automatic annotation (unreviewed entries).

Other members. Genes: Pigg (A0A6F9DN34), Pigl (A0A6F9DN56), Pigf (A0A6F9DNU5), Pigx (A0A6F9DNV5), Pigu (A0A6F9DP07), Pigc (A0A6F9DP99), Pigw (A0A6F9DPB0), Piga (A0A6F9DPD8), Pigs (A0A6F9DPE7), Pigk (A0A6F9DPF4), Pigo (A0A6F9DPG1), Pigm (A0A6F9DPP4)

Pathway: glycosylphosphatidylinositol-anchor biosynthesis (glycolipid biosynthesis) in Phallusia mammillata.
